# Vesicle trafficking > post-Golgi trafficking > clathrin coated vesicle (CCV) machinery > AP-5 cargo adaptor complex > large subunit zeta (AP5Z)

Organism: Punica granatum
Source: MapMan bin assignment (PLAZA 5.0)

Genes assigned to this bin (1):
- PGR031G2573

Identifier: 22.3.1.6.1
Parent bin: Vesicle trafficking > post-Golgi trafficking > clathrin coated vesicle (CCV) machinery > AP-5 cargo adaptor complex
